A KEGG organism pathway
Organism: Pectinophora gossypiella (pink bollworm) (Eukaryotes > Animals > Insects > Lepidoptera)
Genes are placed on KEGG's reference pathway by orthology. The organism may not use every step.

## Genes
126369863: NPC intracellular cholesterol transporter 1-like [K12385]
126372959: NPC intracellular cholesterol transporter 1 homolog 1b-like [K12385]
Npc1a (126373946): NPC intracellular cholesterol transporter 1 isoform X1 [K12385]
Fas2 (126373087): fasciclin-2 [K06491]
126373089: fasciclin-2-like isoform X1 [K06491]

This pathway is Virion - Ebolavirus, Lyssavirus and Morbillivirus - Pectinophora gossypiella (pink bollworm).
KEGG pathway pgw03265
Class: Genetic Information Processing > Information processing in viruses
